One subsystem of AGORA2 Alistipes onderdonkii ERR1203947, a genome-scale metabolic model of Alistipes onderdonkii ERR1203947, version 2.01: 4 reactions and 3 genes.

reaction | equation | compartment | EC | gene rule | PMID
Acetylornithine deacetylase, reversible | N(2)-acetyl-L-ornithine + H2O ⇌ Acetate + Ornithine | cytosol | 3.5.1.14, 3.5.1.16 | ERR1203947.contigs.RAST.CDS.1638 | -
N-acetyl-g-glutamyl-phosphate reductase | 2-acetamido-5-oxopentanoate + NADP+ + phosphate ⇌ N-acetyl-L-gamma-glutamyl phosphate(3-) + H+ + NADPH | cytosol | 1.2.1.38 | ERR1203947.contigs.RAST.CDS.1634 | -
Arginase | L-arginine + H2O → Ornithine + Urea | cytosol | 3.5.3.1 | ERR1203947.contigs.RAST.CDS.2929 | -
L-Glutamate 5-Semialdehyde Dehydratase (Spontaneous) | L-Glutamate 5-semialdehyde → 1-Pyrroline-5-carboxylate + H2O + H+ | cytosol | - | - | -

Genes: ERR1203947.contigs.RAST.CDS.1638, ERR1203947.contigs.RAST.CDS.1634, ERR1203947.contigs.RAST.CDS.2929

Subsystem: Urea cycle